Glycolysis in Domibacillus DTU 2020 1001157 1 SI ALB TIR 016

Genome GCF_032341995.1 (Bacilli); 10 of 18 orthologous groups present.

- Pgi, Glucose-6-phosphate isomerase (COG0166; EC 5.3.1.9): RRU94_RS12770 (WP_315694674.1, 451 aa)
  alpha-D-glucose 6-phosphate = beta-D-fructose 6-phosphate
- PfkA, 6-phosphofructokinase, ATP- or PPi-dependent (COG0205; EC 2.7.1.11;EC 2.7.1.90): RRU94_RS02360 (WP_315691643.1, 318 aa), RRU94_RS06430 (WP_315690962.1, 318 aa), RRU94_RS13320 (WP_242233261.1, 319 aa)
  beta-D-fructose 6-phosphate + ATP = beta-D-fructose 1,6-bisphosphate + ADP + H(+); beta-D-fructose 6-phosphate + diphosphate = beta-D-fructose 1,6-bisphosphate + phosphate + H(+)
- RbsK, 6-phosphofructokinase, ribokinase family (COG0524; EC 2.7.1.11): RRU94_RS01970 (WP_315691576.1, 327 aa), RRU94_RS02645 (WP_315691695.1, 291 aa), RRU94_RS02865 (WP_315691729.1, 278 aa), RRU94_RS03020 (WP_315691757.1, 332 aa), RRU94_RS03940 (WP_315691883.1, 316 aa), RRU94_RS04350 (WP_315690556.1, 318 aa), RRU94_RS06230 (WP_315690926.1, 275 aa), RRU94_RS08890 (WP_315693774.1, 307 aa), RRU94_RS08970 (WP_315693788.1, 315 aa), RRU94_RS11535 (WP_315694411.1, 326 aa), RRU94_RS12145 (WP_315694542.1, 327 aa), RRU94_RS16915 (WP_315692040.1, 260 aa), RRU94_RS16925 (WP_315692042.1, 272 aa), RRU94_RS17880 (WP_315692194.1, 304 aa), RRU94_RS23935 (WP_315693340.1, 328 aa)
  beta-D-fructose 6-phosphate + ATP = beta-D-fructose 1,6-bisphosphate + ADP + H(+)
- Fba, Fructose bisphosphate aldolase, class II (COG0191; EC 4.1.2.13): RRU94_RS01960 (WP_315691574.1, 301 aa), RRU94_RS09805 (WP_315694021.1, 285 aa), RRU94_RS12175 (WP_315694552.1, 283 aa)
  beta-D-fructose 1,6-bisphosphate = D-glyceraldehyde 3-phosphate + dihydroxyacetone phosphate
- TpiA, Triosephosphate isomerase (COG0149; EC 5.3.1.1): RRU94_RS11280 (WP_251270013.1, 253 aa)
  D-glyceraldehyde 3-phosphate = dihydroxyacetone phosphate
- GapA, Glyceraldehyde-3-phosphate dehydrogenase (COG0057; EC 1.2.1.12): RRU94_RS03645 (WP_315691841.1, 340 aa), RRU94_RS11270 (WP_315694364.1, 335 aa), RRU94_RS13385 (WP_315694779.1, 343 aa)
  D-glyceraldehyde 3-phosphate + phosphate + NAD(+) = (2R)-3-phospho-glyceroyl phosphate + NADH + H(+)
- Pgk, 3-phosphoglycerate kinase (COG0126; EC 2.7.2.3): RRU94_RS11275 (WP_315694365.1, 393 aa)
  (2R)-3-phosphoglycerate + ATP = (2R)-3-phospho-glyceroyl phosphate + ADP
- GpmI, Phosphoglycerate mutase, BPG-independent (COG0696; EC 5.4.2.12): RRU94_RS11285 (WP_315694367.1, 511 aa)
  (2R)-2-phosphoglycerate = (2R)-3-phosphoglycerate
- Eno, Enolase (COG0148; EC 4.2.1.11): RRU94_RS11290 (WP_242231831.1, 431 aa)
  (2R)-2-phosphoglycerate = phosphoenolpyruvate + H2O
- PykF, Pyruvate kinase (COG0469; EC 2.7.1.40): RRU94_RS13325 (WP_315694770.1, 587 aa)
  pyruvate + ATP = phosphoenolpyruvate + ADP + H(+)
Not found in this genome: Glk (COG0837), Hxk (COG5026), OxdD (COG2140), Pfk2 (COG4809), Fba1 (COG3588), FbaB (COG1830), GpmA (COG0588), ApgM (COG3635)
